1-deoxy-D-xylulose 5-phosphate biosynthesis in Cohnella abietis

Class: Metabolic intermediate biosynthesis. Proteins placed by automatic annotation (unreviewed entries).

Sub-pathway: 1-deoxy-D-xylulose 5-phosphate from D-glyceraldehyde 3-phosphate and pyruvate
Step 1 of 1: 1-deoxy-D-xylulose-5-phosphate synthase (EC 2.2.1.7). Genes: dxs (KCTCHS21_24870, A0A3T1D4X0)
  D-glyceraldehyde 3-phosphate + pyruvate + H(+) = 1-deoxy-D-xylulose 5-phosphate + CO2 [RHEA:12605]
